Organism: Coffea canephora
Source: MapMan bin assignment (PLAZA 5.0)

Flavonol synthase (1):
Cc10_g11070

MapMan bin: Secondary metabolism > phenolics > flavonoid biosynthesis > flavonols
Identifier: 9.2.2.6
Parent bin: Secondary metabolism > phenolics > flavonoid biosynthesis
Child terms with annotated genes: Secondary metabolism > phenolics > flavonoid biosynthesis > flavonols > flavonol synthase (1)
